A KEGG organism pathway
Organism: Weissella tructae WS08 (Prokaryotes > Bacteria > Bacilli > Weissella)
The steps and any description are KEGG's general ones. This genome's genes are matched to them by orthology.
Only part of this genome's gene assignments is listed here.

[Interactions and regulation (reference wiring, genes placed by orthology)]
Orthophosphate is linked to WS08_0493 [phoR] (relation type not given).
WS08_0493 [phoR] activates WS08_0492 [phoB1] by phosphorylation.
WS08_0052 [vicK] activates WS08_0051 [vicR] by phosphorylation.
WS08_1199 [ciaH] inhibits WS08_1200 [ciaR].
WS08_1200 [ciaR] induces expression of WS08_1200 [ciaR] and WS08_1199 [ciaH].
WS08_0509 [arlS] activates WS08_0508 [arlR] by phosphorylation.
citS activates WS08_0512 [agrA] by phosphorylation.

[Genes]
WS08_0252: Cytochrome D ubiquinol oxidase, subunit I [K00425; EC 7.1.1.7]
WS08_0253: Cytochrome d ubiquinol oxidase, subunit II [K00426; EC 7.1.1.7]
WS08_0644: Acetyl-CoA acetyltransferase [K00626; EC 2.3.1.9]
WS08_0990: Glutamine synthetase [K01915; EC 6.3.1.2]
WS08_0948: phosphate transport system substrate-binding protein [K02040]
WS08_0003: chromosomal replication initiator protein [K02313]
WS08_0690: D-alanine--poly(phosphoribitol) ligase subunit 1 [K03367; EC 6.1.1.13]
WS08_0689: membrane protein involved in D-alanine export [K03739]
WS08_0687: D-alanine transfer protein [K03740]
WS08_0056: HtrA protein [K04771; EC 3.4.21.107]
WS08_1128: D-alanyl-D-alanine carboxypeptidase [K07260; EC 3.4.17.14]
WS08_0493: Histidine kinase [K07636; EC 2.7.13.3]
WS08_0052: Histidine kinase [K07652; EC 2.7.13.3]
WS08_0492: two-component system, OmpR family, alkaline phosphatase synthesis response regulator PhoP [K07658]
WS08_0051: two-component system, OmpR family, response regulator VicR [K07668]
citS (WS08_0513): Sensor protein CitS [K07706; EC 2.7.13.3]
WS08_0512: two-component system, LytTR family, response regulator AgrA [K07707]
WS08_0674: MFS transporter, OFA family, oxalate/formate antiporter [K08177]
WS08_0838: D-alanyl-D-alanine dipeptidase [K08641; EC 3.4.13.22]
WS08_0688: D-alanine--poly(phosphoribitol) ligase subunit 2 [K14188; EC 6.1.1.13]
WS08_1199: Histidine kinase [K14982; EC 2.7.13.3]
WS08_1200: two-component system, OmpR family, response regulator CiaR [K14983]
WS08_0509: Histidine kinase [K18940; EC 2.7.13.3]
WS08_0508: two-component system, OmpR family, response regulator ArlR [K18941]

The pathway described above: Two-component system - Weissella tructae WS08
KEGG pathway wce02020
Class: Environmental Information Processing > Signal transduction
